EMBL GEMs Bartonella schoenbuchensis R1: Alanine and Aspartate Metabolism
Organism: Bartonella schoenbuchensis R1
5 reactions and 3 genes.
The model file names no subsystems; reactions are grouped by the subsystem or pathway that their identifiers have in BiGG, VMH, KEGG or MetaCyc, so a group may be only a fragment of its pathway.

reaction | equation | compartment | EC | gene rule | PMID
Alanine racemase | L-Alanine ⇌ D-Alanine | cytosol | 5.1.1.1 | WP_078690029.1 | -
L-asparaginase | L-Asparagine + H2O → L-Aspartate + Ammonium | periplasm | 3.5.1.38 | WP_078689350.1 | -
L-asparaginase | L-Asparagine + H2O → L-Aspartate + Ammonium | cytosol | 3.5.1.38 | WP_078689350.1 | -
Asparagine synthetase | L-Aspartate + ATP + Ammonium → AMP + L-Asparagine + H+ + Diphosphate | cytosol | 6.3.1.1 | WP_078689350.1 | -
Aspartate transaminase | 2-Oxoglutarate + L-Aspartate ⇌ L-Glutamate + Oxaloacetate | cytosol | 2.6.1.1 | WP_078689973.1 | -

Genes: WP_078690029.1, WP_078689350.1, WP_078689973.1